Purine biosynthesis in Profundibacter amoris BAR1

Genome GCF_003544895.1 (Alphaproteobacteria); 16 of 20 orthologous groups present.

- PurF, Glutamine phosphoribosylpyrophosphate amidotransferase (COG0034; EC 2.4.2.14): BAR1_RS05845 (WP_118944359.1, 484 aa)
  5-phospho-beta-D-ribosylamine + L-glutamate + diphosphate = 5-phospho-alpha-D-ribose 1-diphosphate + L-glutamine + H2O
- PurD, Phosphoribosylamine-glycine ligase (COG0151; EC 6.3.4.13): BAR1_RS13715 (WP_118943545.1, 420 aa)
  5-phospho-beta-D-ribosylamine + glycine + ATP = N(1)-(5-phospho-beta-D-ribosyl)glycinamide + ADP + phosphate + H(+)
- PurN, Folate-dependent phosphoribosylglycinamide formyltransferase (COG0299; EC 2.1.2.2): BAR1_RS06645 (WP_118942293.1, 197 aa)
  N(1)-(5-phospho-beta-D-ribosyl)glycinamide + (6R)-10-formyltetrahydrofolate = N(2)-formyl-N(1)-(5-phospho-beta-D-ribosyl)glycinamide + (6S)-5,6,7,8-tetrahydrofolate + H(+)
- PurL1, Phosphoribosylformylglycinamidine (FGAM) synthase, synthetase domain (COG0046; EC 6.3.5.3): BAR1_RS10025 (WP_118942891.1, 719 aa)
  N(2)-formyl-N(1)-(5-phospho-beta-D-ribosyl)glycinamide + L-glutamine + ATP + H2O = 2-formamido-N(1)-(5-O-phospho-beta-D-ribosyl)acetamidine + L-glutamate + ADP + phosphate + H(+)
- PurL2, Phosphoribosylformylglycinamidine (FGAM) synthase, glutamine amidotransferase domain (COG0047; EC 6.3.5.3): BAR1_RS06700 (WP_118942304.1, 222 aa)
  N(2)-formyl-N(1)-(5-phospho-beta-D-ribosyl)glycinamide + L-glutamine + ATP + H2O = 2-formamido-N(1)-(5-O-phospho-beta-D-ribosyl)acetamidine + L-glutamate + ADP + phosphate + H(+)
- PurS, Phosphoribosylformylglycinamidine (FGAM) synthase, PurS subunit (COG1828; EC 6.3.5.3): BAR1_RS06695 (WP_118942303.1, 79 aa)
  N(2)-formyl-N(1)-(5-phospho-beta-D-ribosyl)glycinamide + L-glutamine + ATP + H2O = 2-formamido-N(1)-(5-O-phospho-beta-D-ribosyl)acetamidine + L-glutamate + ADP + phosphate + H(+)
- PurM, Phosphoribosylaminoimidazole (AIR) synthetase (COG0150; EC 6.3.3.1): BAR1_RS06640 (WP_118942292.1, 348 aa)
  2-formamido-N(1)-(5-O-phospho-beta-D-ribosyl)acetamidine + ATP = 5-amino-1-(5-phospho-beta-D-ribosyl)imidazole + ADP + phosphate + H(+)
- PurK, Phosphoribosylaminoimidazole carboxylase (NCAIR synthetase) (COG0026; EC 6.3.4.18): BAR1_RS13165 (WP_118943442.1, 356 aa)
  5-amino-1-(5-phospho-beta-D-ribosyl)imidazole + hydrogencarbonate + ATP = 5-carboxyamino-1-(5-phospho-D-ribosyl)imidazole + ADP + phosphate + 2 H(+)
- PurE, Phosphoribosylcarboxyaminoimidazole (NCAIR) mutase (COG0041; EC 5.4.99.18): BAR1_RS13160 (WP_118943441.1, 162 aa)
  5-carboxyamino-1-(5-phospho-D-ribosyl)imidazole + H(+) = 5-amino-1-(5-phospho-D-ribosyl)imidazole-4-carboxylate
- PurC, Phosphoribosylaminoimidazole-succinocarboxamide (SAICAR) synthase (COG0152; EC 6.3.2.6): BAR1_RS06690 (WP_118942302.1, 253 aa)
  5-amino-1-(5-phospho-D-ribosyl)imidazole-4-carboxylate + L-aspartate + ATP = (2S)-2-[5-amino-1-(5-phospho-beta-D-ribosyl)imidazole-4-carboxamido]succinate + ADP + phosphate + 2 H(+)
- PurB, Adenylosuccinate lyase (COG0015; EC 4.3.2.2): BAR1_RS03215 (WP_118941683.1, 440 aa), BAR1_RS06190 (WP_118942216.1, 435 aa)
  (1) N(6)-(1,2-dicarboxyethyl)-AMP = fumarate + AMP. (2) (2S)-2-[5-amino-1-(5-phospho-beta-D-ribosyl)imidazole-4-carboxamido]succinate = 5-amino-1-(5-phospho-beta-D-ribosyl)imidazole-4-carboxamide + fumarate
- PurH, Phosphoribosylaminoimidazolecarboxamide formyltransferase (AICAR transformylase) (COG0138; EC 2.1.2.3): BAR1_RS02275 (WP_118941519.1, 529 aa)
  (6R)-10-formyltetrahydrofolate + 5-amino-1-(5-phospho-beta-D-ribosyl)imidazole-4-carboxamide = 5-formamido-1-(5-phospho-D-ribosyl)imidazole-4-carboxamide + (6S)-5,6,7,8-tetrahydrofolate
- PurA, Adenylosuccinate synthase (COG0104; EC 6.3.4.4): BAR1_RS03845 (WP_118941798.1, 430 aa)
  IMP + L-aspartate + GTP = N(6)-(1,2-dicarboxyethyl)-AMP + GDP + phosphate + 2 H(+)
- GuaB, IMP dehydrogenase/GMP reductase (COG0516; EC 1.1.1.205): BAR1_RS06580 (WP_118942282.1, 484 aa)
  IMP + NAD(+) + H2O = XMP + NADH + H(+)
- GuaA1, GMP synthase, glutamine amidotransferase domain (COG0518; EC 6.3.5.2): BAR1_RS03790 (WP_118941787.1, 230 aa), BAR1_RS05720 (WP_118942135.1, 246 aa), BAR1_RS08290 (WP_118944398.1, 522 aa), BAR1_RS12035 (WP_118943243.1, 239 aa)
  XMP + L-glutamine + ATP + H2O = GMP + L-glutamate + AMP + diphosphate + 2 H(+)
- GuaA2, GMP synthase, PP-ATPase domain/subunit (COG0519; EC 6.3.5.2): BAR1_RS08290 (WP_118944398.1, 522 aa)
  XMP + L-glutamine + ATP + H2O = GMP + L-glutamate + AMP + diphosphate + 2 H(+)
Not found in this genome: PurT (COG0027), PurU (COG0788), PurP (COG1759), PurO (COG3363)
